lactate fermentation to acetate, CO2 and hydrogen (Desulfovibrionales) in Hypericibacter adhaerens
Subsystem of Hypericibacter-adhaerens (paromita98/RECONSTRUCTION-OF-GENOME-SCALE-METABOLIC-MODEL), a genome-scale metabolic model of Hypericibacter adhaerens. It holds 7 reactions and 5 genes.

1. (S)-Lactate:ferricytochrome-c 2-oxidoreductase (rxn00145_c0), EC 1.1.2.3
   2 Cytochrome c3+ + L-Lactate → 2 H+ + Pyruvate + 2 Cytochrome c2+  (cytosol)
   Genes: NZ_CP042582_1_314804_315943

2. pyruvate ferredoxin oxidoreductase (rxn05938_c0), EC 1.2.7.1, 1.2.7.2
   H+ + CO2 + Acetyl-CoA + 2 Reducedferredoxin ⇌ Pyruvate + CoA + 2 Oxidizedferredoxin  (cytosol)

3. PDH2 (rxn10951_c0), EC 1.2.7.1, 1.2.7.2
   2 H+ + Pyruvate + CoA + FMN → CO2 + Acetyl-CoA + FMNH2  (cytosol)

4. acetyl-CoA:phosphate acetyltransferase (rxn00173_c0), EC 2.3.1.8
   Phosphate + Acetyl-CoA ⇌ CoA + Acetylphosphate  (cytosol)

5. ATP:acetate phosphotransferase (rxn00225_c0), EC 2.7.2.1
   ATP + Acetate ⇌ ADP + Acetylphosphate  (cytosol)
   Genes: NZ_CP042582_1_1335002_1333824 or NZ_CP042582_1_969513_970649

6. (R)-Lactate:ferricytochrome-c-553 2-oxidoreductase (rxn15020_c0), EC 1.1.2.5
   D-Lactate + 2 Ferricytochrome c-553 ⇌ Pyruvate + 2 Ferrocytochrome c-553  (cytosol)
   Genes: NZ_CP042582_1_1348118_1349491 or NZ_CP042582_1_4477648_4476254

7. 2-oxobutanoate:ferredoxin 2-oxidoreductase (CoA-propionylating) (rxn05940_c0), EC 1.2.7.1, 1.2.7.2
   CoA + 2-Oxobutyrate + 2 Oxidizedferredoxin → H+ + CO2 + Propionyl-CoA + 2 Reducedferredoxin  (cytosol)